TUBB
Organism: Homo sapiens

Predicted complexes listed under this subunit:
1. TUBB, TUBB4B [hu.MAP2]
2. TUBB4A, ATP1A1, TUBB, TUBA1C, TUBB6 [hu.MAP]
3. TUBB, TUBA4A, TBCE, TBCD, GPHN [Compleat, NetworkBlast]
4. TUBB, ATP2A2, PHB1, LONP1, TUBA1A, PHB2 [Compleat, NetworkBlast]
5. TUBB4A, TUBB, CAD, TUBA4A, TUBB3, TUBB2A, TBCD, TUBB2B, TCP11L1 [hu.MAP2]
6. EML2, TUBB, FAS, TUBB3, TUBB2A, TUBB8, TUBA1A, TTC5, TUBA1C, TBCD, TUBB6, TUBB2B [hu.MAP3]
7. TUBB, CAD, TUBA1B, TUBA4A, TUBB4B, TUBB3, TUBB2A, TUBA1A, Q99867, TUBA1C, TUBB6 [Havugimana2012]